Pathway: Xylene degradation - Cupriavidus necator N-1
KEGG pathway cnc00622
Organism: Cupriavidus necator N-1 (Prokaryotes > Bacteria > Betaproteobacteria > Cupriavidus)
Derived from the reference map by orthology, which does not show that the pathway is active here.
Class: Metabolism > Xenobiotics biodegradation and metabolism

Catechol meta-cleavage, catechol => acetyl-CoA / 4-methylcatechol => propanoyl-CoA (module M00569, complete in this genome)
Step 1: Catechol => 2-Hydroxymuconate semialdehyde. Catechol + Oxygen <=> 2-Hydroxymuconate semialdehyde (R00816, EC 1.13.11.2). Catalysed by catechol 2,3-dioxygenase: dmpB (CNE_2c04920), CNE_BB2p02130.
Step 2: 2-Hydroxymuconate semialdehyde => 2-Hydroxymuconate. 2-Hydroxymuconate semialdehyde + NAD+ + H2O <=> 2-Hydroxymuconate + NADH + H+ (R02762, EC 1.2.1.85). Catalysed by aminomuconate-semialdehyde/2-hydroxymuconate-6-semialdehyde dehydrogenase: dmpC1 (CNE_BB1p12000), dmpC (CNE_2c04930), dmpC2 (CNE_BB1p13290).
Step 3: 2-Hydroxymuconate <=> gamma-Oxalocrotonate (R03966, EC 5.3.2.6). Catalysed by 4-oxalocrotonate tautomerase: dmpI (CNE_2c04960), CNE_1c26530, CNE_1c31390, CNE_BB1p11970, CNE_BB1p13260.
Step 4: gamma-Oxalocrotonate => 2-Hydroxy-2,4-pentadienoate. gamma-Oxalocrotonate <=> 2-Hydroxy-2,4-pentadienoate + CO2 (R02602, EC 4.1.1.77). Catalysed by 2-oxo-3-hexenedioate decarboxylase: xylI (CNE_BB1p11980), dmpH (CNE_2c04950), dmpH (CNE_BB1p13270).
Step 5: 2-Hydroxy-2,4-pentadienoate => 4-Hydroxy-2-oxopentanoate. 2-Hydroxy-2,4-pentadienoate + H2O <=> 4-Hydroxy-2-oxopentanoate (R02601, EC 4.2.1.80). Catalysed by 2-keto-4-pentenoate hydratase: mhpD2 (CNE_1c17860), CNE_2c11350; 2-oxopent-4-enoate/cis-2-oxohex-4-enoate hydratase: xylJ2 (CNE_BB1p13280), xylJ2 (CNE_2c05420), xylJ1 (CNE_BB1p11990), mhpD (CNE_2c04940).
Step 6: 4-Hydroxy-2-oxopentanoate => Pyruvate + Acetaldehyde. Acetaldehyde + Pyruvate <=> 4-Hydroxy-2-oxopentanoate (R00750, EC 4.1.3.39). Catalysed by 4-hydroxy 2-oxovalerate aldolase: CNE_1c17880, mhpE (CNE_2c04980), CNE_BB1p11950, CNE_BB1p13240; 4-hydroxy-2-oxovalerate/4-hydroxy-2-oxohexanoate aldolase: bpHI (CNE_2c05400).
Step 7: Acetaldehyde <=> Acetyl-CoA. Acetaldehyde + CoA + NAD+ <=> Acetyl-CoA + NADH + H+ (R00228, EC 1.2.1.10). Catalysed by acetaldehyde dehydrogenase: CNE_1c17870, mhpF (CNE_2c04970), mhpF1 (CNE_BB1p11960), mhpF2 (CNE_BB1p13250); acetaldehyde/propanal dehydrogenase: CNE_2c05410.
Step 8: New starting compound: 4-Methylcatechol => 2-Hydroxy-5-methyl-cis,cis-muconic semialdehyde. 4-Methylcatechol + Oxygen <=> 2-Hydroxy-5-methyl-cis,cis-muconic semialdehyde (R05295, EC 1.13.11.2). Catalysed by catechol 2,3-dioxygenase: dmpB, CNE_BB2p02130.
Step 9: 2-Hydroxy-5-methyl-cis,cis-muconic semialdehyde => 2-Hydroxy-5-methyl-cis,cis-muconate. 2-Hydroxy-5-methyl-cis,cis-muconic semialdehyde + NAD+ + H2O <=> 2-Hydroxy-5-methyl-cis,cis-muconate + NADH + H+ (R05353, EC 1.2.1.85). Catalysed by aminomuconate-semialdehyde/2-hydroxymuconate-6-semialdehyde dehydrogenase: dmpC1, dmpC, dmpC2.
Step 10: 2-Hydroxy-5-methyl-cis,cis-muconate <=> 2-Oxo-5-methyl-cis-muconate (R05389, EC 5.3.2.6). Catalysed by 4-oxalocrotonate tautomerase: dmpI, CNE_1c26530, CNE_1c31390, CNE_BB1p11970, CNE_BB1p13260.
Step 11: 2-Oxo-5-methyl-cis-muconate => 2-Hydroxy-cis-hex-2,4-dienoate. 2-Oxo-5-methyl-cis-muconate <=> 2-Hydroxy-cis-hex-2,4-dienoate + CO2 (R05374, EC 4.1.1.77). Catalysed by 2-oxo-3-hexenedioate decarboxylase: xylI, dmpH.
Step 12: 2-Hydroxy-cis-hex-2,4-dienoate => 4-Hydroxy-2-oxohexanoic acid. 2-Hydroxy-cis-hex-2,4-dienoate + H2O <=> 4-Hydroxy-2-oxohexanoic acid (R05864, EC 4.2.1.132). Catalysed by 2-oxopent-4-enoate/cis-2-oxohex-4-enoate hydratase: xylJ2, xylJ1, mhpD.
Step 13: 4-Hydroxy-2-oxohexanoic acid => Pyruvate + Propanal. Propanal + Pyruvate <=> 4-Hydroxy-2-oxohexanoic acid (R05298, EC 4.1.3.43). Catalysed by 4-hydroxy-2-oxovalerate/4-hydroxy-2-oxohexanoate aldolase: bpHI.
Step 14: Propanal <=> Propanoyl-CoA. Propanal + NAD+ + CoA <=> Propanoyl-CoA + NADH + H+ (R09097, EC 1.2.1.87). Catalysed by acetaldehyde/propanal dehydrogenase: CNE_2c05410.

Benzoate degradation, benzoate => catechol / methylbenzoate => methylcatechol (module M00551, complete in this genome)
Step 1: Benzoate => (1R,6S)-1,6-Dihydroxycyclohexa-2,4-diene-1-carboxylate. Benzoate + NADH + H+ + Oxygen <=> (1R,6S)-1,6-Dihydroxycyclohexa-2,4-diene-1-carboxylate + NAD+ (R05621, EC 1.14.12.10). Catalysed by benzoate/toluate 1,2-dioxygenase subunit alpha: benA (CNE_1c19330); benzoate/toluate 1,2-dioxygenase subunit beta: benB (CNE_1c19320); benzoate/toluate 1,2-dioxygenase reductase component: mmoC (CNE_1c17790), benC (CNE_1c19310).
Step 2: (1R,6S)-1,6-Dihydroxycyclohexa-2,4-diene-1-carboxylate => Catechol. (1R,6S)-1,6-Dihydroxycyclohexa-2,4-diene-1-carboxylate + NAD+ <=> Catechol + NADH + CO2 + H+ (R00813, EC 1.3.1.25). Catalysed by dihydroxycyclohexadiene carboxylate dehydrogenase: benD (CNE_1c19300).
Step 3: New starting compound: Toluate => cis-1,2-Dihydroxy-4-methylcyclohexa-3,5-diene-1-carboxylate. Toluate + Oxygen + NADH + H+ <=> cis-1,2-Dihydroxy-4-methylcyclohexa-3,5-diene-1-carboxylate + NAD+ (R05290, EC 1.14.12.-). Catalysed by benzoate/toluate 1,2-dioxygenase subunit alpha: benA; benzoate/toluate 1,2-dioxygenase subunit beta: benB; benzoate/toluate 1,2-dioxygenase reductase component: mmoC, benC.
Step 4: cis-1,2-Dihydroxy-4-methylcyclohexa-3,5-diene-1-carboxylate => 4-Methylcatechol. cis-1,2-Dihydroxy-4-methylcyclohexa-3,5-diene-1-carboxylate + NAD+ <=> 4-Methylcatechol + CO2 + NADH + H+ (R05292, EC 1.3.1.67). Catalysed by dihydroxycyclohexadiene carboxylate dehydrogenase: benD.
Step 5: New starting compound: o-Toluate => 1,2-Dihydroxy-6-methylcyclohexa-3,5-dienecarboxylate. o-Toluate + Oxygen + NADH + H+ <=> 1,2-Dihydroxy-6-methylcyclohexa-3,5-dienecarboxylate + NAD+ (R05428, EC 1.14.12.-). Catalysed by benzoate/toluate 1,2-dioxygenase subunit alpha: benA; benzoate/toluate 1,2-dioxygenase subunit beta: benB; benzoate/toluate 1,2-dioxygenase reductase component: mmoC, benC.
Step 6: 1,2-Dihydroxy-6-methylcyclohexa-3,5-dienecarboxylate => 2,3-Dihydroxytoluene. 1,2-Dihydroxy-6-methylcyclohexa-3,5-dienecarboxylate + NAD+ <=> 2,3-Dihydroxytoluene + NADH + CO2 + H+ (R05314, EC 1.3.1.68). Catalysed by dihydroxycyclohexadiene carboxylate dehydrogenase: benD.
Step 7: New starting compound: m-Methylbenzoate => 1,6-Dihydroxy-5-methylcyclohexa-2,4-dienecarboxylate. m-Methylbenzoate + NADH + Oxygen + H+ <=> 1,6-Dihydroxy-5-methylcyclohexa-2,4-dienecarboxylate + NAD+ (R05665, EC 1.14.12.-). Catalysed by benzoate/toluate 1,2-dioxygenase subunit alpha: benA; benzoate/toluate 1,2-dioxygenase subunit beta: benB; benzoate/toluate 1,2-dioxygenase reductase component: mmoC, benC.
Step 8: 1,6-Dihydroxy-5-methylcyclohexa-2,4-dienecarboxylate => 2,3-Dihydroxytoluene. 1,6-Dihydroxy-5-methylcyclohexa-2,4-dienecarboxylate + NAD+ <=> 2,3-Dihydroxytoluene + CO2 + NADH + H+ (R05309, EC 1.3.1.-). Catalysed by dihydroxycyclohexadiene carboxylate dehydrogenase: benD.

Xylene degradation, xylene => methylbenzoate (module M00537, partly present)
Step 1: p-Xylene => 4-Methylbenzyl alcohol. Reaction R05288. No gene is listed for this step.
Step 2: 4-Methylbenzyl alcohol => p-Tolualdehyde. 4-Methylbenzyl alcohol + NAD+ <=> p-Tolualdehyde + NADH + H+ (R05282, EC 1.1.1.90). Catalysed by aryl-alcohol dehydrogenase: xylB1 (CNE_BB1p08740), xylB2 (CNE_BB1p09200).
Step 3: p-Tolualdehyde => Toluate. p-Tolualdehyde + NADP+ + H2O <=> Toluate + NADPH + H+ (R05289, EC 1.2.1.28). Catalysed by benzaldehyde dehydrogenase (NAD): doxF (CNE_1c10580).
Step 4: New starting compound: o-Xylene => 2-Methylbenzyl alcohol. Reaction R05442. No gene is listed for this step.
Step 5: 2-Methylbenzyl alcohol => 2-Methylbenzaldehyde. 2-Methylbenzyl alcohol + NAD+ <=> 2-Methylbenzaldehyde + NADH + H+ (R05348, EC 1.1.1.90). Catalysed by aryl-alcohol dehydrogenase: xylB1, xylB2.
Step 6: 2-Methylbenzaldehyde => o-Toluate. 2-Methylbenzaldehyde + NADP+ + H2O <=> o-Toluate + NADPH + H+ (R05663, EC 1.2.1.28). Catalysed by benzaldehyde dehydrogenase (NAD): doxF.
Step 7: New starting compound: m-Xylene => 3-Methylbenzyl alcohol. Reaction R05443. No gene is listed for this step.
Step 8: 3-Methylbenzyl alcohol => 3-Methylbenzaldehyde. 3-Methylbenzyl alcohol + NAD+ <=> 3-Methylbenzaldehyde + NADH + H+ (R05347, EC 1.1.1.90). Catalysed by aryl-alcohol dehydrogenase: xylB1, xylB2.
Step 9: 3-Methylbenzaldehyde => m-Methylbenzoate. 3-Methylbenzaldehyde + NADP+ + H2O <=> m-Methylbenzoate + NADPH + H+ (R05664, EC 1.2.1.28). Catalysed by benzaldehyde dehydrogenase (NAD): doxF.

Further reactions
- 2,3-Dihydroxy-p-cumate => 2-Hydroxy-3-carboxy-6-oxo-7-methylocta-2,4-dienoate. 2,3-Dihydroxy-p-cumate + Oxygen <=> 2-Hydroxy-3-carboxy-6-oxo-7-methylocta-2,4-dienoate (R05248, EC 1.13.11.-). Catalysed by 2,3-dihydroxy-p-cumate/2,3-dihydroxybenzoate 3,4-dioxygenase: CNE_BB1p12030, CNE_BB1p13310.
- 2-Hydroxy-3-carboxy-6-oxo-7-methylocta-2,4-dienoate => 2-Hydroxy-6-oxo-7-methylocta-2,4-dienoate. 2-Hydroxy-3-carboxy-6-oxo-7-methylocta-2,4-dienoate <=> 2-Hydroxy-6-oxo-7-methylocta-2,4-dienoate + CO2 (R05377, EC 4.1.1.-). Catalysed by HCOMODA/2-hydroxy-3-carboxy-muconic semialdehyde decarboxylase: CNE_BB1p13300, CNE_BB1p12020.
- Toluate => cis-1,2-Dihydroxy-4-methylcyclohexa-3,5-diene-1-carboxylate. Toluate + Oxygen + NADPH + H+ <=> cis-1,2-Dihydroxy-4-methylcyclohexa-3,5-diene-1-carboxylate + NADP+ (R05291, EC 1.14.12.-). Catalysed by benzoate/toluate 1,2-dioxygenase subunit alpha: benA; benzoate/toluate 1,2-dioxygenase subunit beta: benB; benzoate/toluate 1,2-dioxygenase reductase component: mmoC, benC.
- cis-1,2-Dihydroxy-4-methylcyclohexa-3,5-diene-1-carboxylate => 4-Methylcatechol. cis-1,2-Dihydroxy-4-methylcyclohexa-3,5-diene-1-carboxylate + NADP+ <=> 4-Methylcatechol + CO2 + NADPH + H+ (R05293, EC 1.3.1.67). Catalysed by dihydroxycyclohexadiene carboxylate dehydrogenase: benD.
- 2,3-Dihydroxytoluene => 2-Hydroxy-6-keto-2,4-heptadienoate. 2,3-Dihydroxytoluene + Oxygen <=> 2-Hydroxy-6-keto-2,4-heptadienoate (R04089, EC 1.13.11.2). Catalysed by catechol 2,3-dioxygenase: dmpB, CNE_BB2p02130.

Modules complete in this genome
- Benzoate degradation, benzoate => catechol / methylbenzoate => methylcatechol (M00551)
- Catechol meta-cleavage, catechol => acetyl-CoA / 4-methylcatechol => propanoyl-CoA (M00569)
